Polypeptide chain elongation in Sphingomonas spermidinifaciens

Class: Protein biosynthesis. Proteins placed by automatic annotation (unreviewed entries).

Other members. Genes: efp (COC42_06730, A0A2A4B480)
